Organism: Panicum virgatum
Source: PlantRegMap (part 7 of 13)

Genes with the motif in their promoter, continued:
Pavir.5KG629000, Pavir.5KG629200, Pavir.5KG629700, Pavir.5KG629800, Pavir.5KG629900, Pavir.5KG630000, Pavir.5KG630200, Pavir.5KG630900, Pavir.5KG632500, Pavir.5KG632700, Pavir.5KG633000, Pavir.5KG633100, Pavir.5KG633700, Pavir.5KG633800, Pavir.5KG634000, Pavir.5KG634600, Pavir.5KG635000, Pavir.5KG635600, Pavir.5KG636900, Pavir.5KG637300, Pavir.5KG637400, Pavir.5KG637500, Pavir.5KG637700, Pavir.5KG638000, Pavir.5KG639000,
Pavir.5KG639200, Pavir.5KG639300, Pavir.5KG641000, Pavir.5KG641100, Pavir.5KG641300, Pavir.5KG642000, Pavir.5KG642600, Pavir.5KG642900, Pavir.5KG643600, Pavir.5KG643700, Pavir.5KG645000, Pavir.5KG647900, Pavir.5KG648000, Pavir.5KG648200, Pavir.5KG648300, Pavir.5KG648600, Pavir.5KG649200, Pavir.5KG649400, Pavir.5KG650000, Pavir.5KG650100, Pavir.5KG650600, Pavir.5KG650800, Pavir.5KG652000, Pavir.5KG652100, Pavir.5KG652500,
Pavir.5KG652700, Pavir.5KG652800, Pavir.5KG653300, Pavir.5KG653400, Pavir.5KG653800, Pavir.5KG654100, Pavir.5KG654300, Pavir.5KG655600, Pavir.5KG655800, Pavir.5KG656400, Pavir.5KG656500, Pavir.5KG656600, Pavir.5KG656800, Pavir.5KG657300, Pavir.5KG657400, Pavir.5KG658100, Pavir.5KG658300, Pavir.5KG658400, Pavir.5KG658600, Pavir.5KG660500, Pavir.5KG661300, Pavir.5KG661500, Pavir.5KG662100, Pavir.5KG662700, Pavir.5KG663200,
Pavir.5KG663300, Pavir.5KG663400, Pavir.5KG663800, Pavir.5KG663900, Pavir.5KG664000, Pavir.5KG664200, Pavir.5KG664400, Pavir.5KG664700, Pavir.5KG664800, Pavir.5KG665500, Pavir.5KG666100, Pavir.5KG666200, Pavir.5KG666600, Pavir.5KG666700, Pavir.5KG667100, Pavir.5KG667200, Pavir.5KG667400, Pavir.5KG667600, Pavir.5KG667900, Pavir.5KG668700, Pavir.5KG669400, Pavir.5KG669500, Pavir.5KG670000, Pavir.5KG670100, Pavir.5KG670200,
Pavir.5KG670300, Pavir.5KG671000, Pavir.5KG671100, Pavir.5KG671200, Pavir.5KG673000, Pavir.5KG673400, Pavir.5KG673600, Pavir.5KG673700, Pavir.5KG674100, Pavir.5KG675000, Pavir.5KG675500, Pavir.5KG675800, Pavir.5KG676200, Pavir.5KG676700, Pavir.5KG677100, Pavir.5KG677600, Pavir.5KG679600, Pavir.5KG680300, Pavir.5KG680400, Pavir.5KG680700, Pavir.5KG681000, Pavir.5KG681300, Pavir.5KG681600, Pavir.5KG682100, Pavir.5KG682400,
Pavir.5KG684000, Pavir.5KG684600, Pavir.5KG686600, Pavir.5KG686900, Pavir.5KG687300, Pavir.5KG689200, Pavir.5KG690300, Pavir.5KG690900, Pavir.5KG691900, Pavir.5KG692300, Pavir.5KG693000, Pavir.5KG693100, Pavir.5KG693700, Pavir.5KG694600, Pavir.5KG695900, Pavir.5KG696100, Pavir.5KG696200, Pavir.5KG696900, Pavir.5KG698000, Pavir.5KG698200, Pavir.5KG699200, Pavir.5KG699300, Pavir.5KG699600, Pavir.5KG699800, Pavir.5KG701400,
Pavir.5KG701500, Pavir.5KG701800, Pavir.5KG702000, Pavir.5KG702200, Pavir.5KG702500, Pavir.5KG702800, Pavir.5KG703000, Pavir.5KG703400, Pavir.5KG703600, Pavir.5KG704700, Pavir.5KG705100, Pavir.5KG705200, Pavir.5KG706000, Pavir.5KG706200, Pavir.5KG706500, Pavir.5KG706900, Pavir.5KG707700, Pavir.5KG709900, Pavir.5KG710300, Pavir.5KG710400, Pavir.5KG710500, Pavir.5KG711300, Pavir.5KG711400, Pavir.5KG712200, Pavir.5KG713200,
Pavir.5KG713300, Pavir.5KG713800, Pavir.5KG714400, Pavir.5KG714500, Pavir.5KG714900, Pavir.5KG715100, Pavir.5KG715600, Pavir.5KG716100, Pavir.5KG717900, Pavir.5KG718200, Pavir.5KG718600, Pavir.5KG718700, Pavir.5KG719100, Pavir.5KG720400, Pavir.5KG720500, Pavir.5KG720800, Pavir.5KG721500, Pavir.5KG721600, Pavir.5KG722300, Pavir.5KG722400, Pavir.5KG722500, Pavir.5KG722700, Pavir.5KG723200, Pavir.5KG723400, Pavir.5KG723800,
Pavir.5KG723900, Pavir.5KG724200, Pavir.5KG724500, Pavir.5KG725000, Pavir.5KG725400, Pavir.5KG725900, Pavir.5KG728300, Pavir.5KG728500, Pavir.5KG729200, Pavir.5KG730100, Pavir.5KG730800, Pavir.5KG731000, Pavir.5KG731500, Pavir.5KG731700, Pavir.5KG732000, Pavir.5KG732400, Pavir.5KG732500, Pavir.5KG732900, Pavir.5KG733100, Pavir.5KG733300, Pavir.5KG734500, Pavir.5KG734600, Pavir.5KG735000, Pavir.5KG735900, Pavir.5KG737100,
Pavir.5KG737500, Pavir.5KG738300, Pavir.5KG739300, Pavir.5KG739800, Pavir.5KG740000, Pavir.5KG740500, Pavir.5KG741200, Pavir.5KG741500, Pavir.5KG741900, Pavir.5KG742500, Pavir.5KG742800, Pavir.5KG743300, Pavir.5KG743500, Pavir.5KG745500, Pavir.5KG746200, Pavir.5KG746300, Pavir.5KG746400, Pavir.5KG746700, Pavir.5KG749500, Pavir.5KG750000, Pavir.5KG750100, Pavir.5KG750400, Pavir.5KG751900, Pavir.5KG753400, Pavir.5KG753700,
Pavir.5KG753800, Pavir.5KG754400, Pavir.5KG756600, Pavir.5KG757100, Pavir.5KG758100, Pavir.5KG758500, Pavir.5KG761800, Pavir.5KG762600, Pavir.5KG762700, Pavir.5KG763000, Pavir.5KG763200, Pavir.5KG763300, Pavir.5KG763500, Pavir.5KG763600, Pavir.5KG764100, Pavir.5KG764500, Pavir.5KG768100, Pavir.5KG768200, Pavir.5KG768600, Pavir.5KG768700, Pavir.5KG769000, Pavir.5KG769200, Pavir.5KG769800, Pavir.5KG769900, Pavir.5KG770800,
Pavir.5KG771100, Pavir.5KG771300, Pavir.5KG771800, Pavir.5KG771900, Pavir.5KG772300, Pavir.5KG773200, Pavir.5KG774700, Pavir.5KG777000, Pavir.5KG777100, Pavir.5KG777500, Pavir.5KG778500, Pavir.5KG779100, Pavir.5KG779400, Pavir.5KG779900, Pavir.5KG780700, Pavir.5KG781100, Pavir.5KG781200, Pavir.5KG781400, Pavir.5KG781800, Pavir.5NG000200, Pavir.5NG000400, Pavir.5NG000500, Pavir.5NG001100, Pavir.5NG002000, Pavir.5NG002100,
Pavir.5NG002800, Pavir.5NG002900, Pavir.5NG003000, Pavir.5NG004100, Pavir.5NG004600, Pavir.5NG005200, Pavir.5NG005500, Pavir.5NG005900, Pavir.5NG006100, Pavir.5NG006800, Pavir.5NG007600, Pavir.5NG007700, Pavir.5NG007800, Pavir.5NG008100, Pavir.5NG008200, Pavir.5NG008700, Pavir.5NG009400, Pavir.5NG010600, Pavir.5NG011000, Pavir.5NG011100, Pavir.5NG012400, Pavir.5NG012600, Pavir.5NG012800, Pavir.5NG012900, Pavir.5NG013000,
Pavir.5NG013200, Pavir.5NG013900, Pavir.5NG014000, Pavir.5NG016000, Pavir.5NG016500, Pavir.5NG016600, Pavir.5NG017200, Pavir.5NG017500, Pavir.5NG018400, Pavir.5NG018700, Pavir.5NG019200, Pavir.5NG019300, Pavir.5NG020900, Pavir.5NG021200, Pavir.5NG021400, Pavir.5NG021600, Pavir.5NG021800, Pavir.5NG022400, Pavir.5NG022700, Pavir.5NG022800, Pavir.5NG023500, Pavir.5NG024000, Pavir.5NG024500, Pavir.5NG024700, Pavir.5NG025600,
Pavir.5NG025700, Pavir.5NG026100, Pavir.5NG026900, Pavir.5NG027600, Pavir.5NG027900, Pavir.5NG028000, Pavir.5NG028100, Pavir.5NG028800, Pavir.5NG029700, Pavir.5NG030200, Pavir.5NG030300, Pavir.5NG031200, Pavir.5NG031600, Pavir.5NG031700, Pavir.5NG031800, Pavir.5NG032100, Pavir.5NG032200, Pavir.5NG032700, Pavir.5NG033100, Pavir.5NG033500, Pavir.5NG034100, Pavir.5NG035100, Pavir.5NG035200, Pavir.5NG035300, Pavir.5NG035400,
Pavir.5NG035600, Pavir.5NG035800, Pavir.5NG036200, Pavir.5NG036300, Pavir.5NG037200, Pavir.5NG037500, Pavir.5NG037600, Pavir.5NG037900, Pavir.5NG038600, Pavir.5NG039100, Pavir.5NG039800, Pavir.5NG040200, Pavir.5NG040700, Pavir.5NG041400, Pavir.5NG042000, Pavir.5NG042400, Pavir.5NG042900, Pavir.5NG043700, Pavir.5NG043900, Pavir.5NG044000, Pavir.5NG044100, Pavir.5NG044400, Pavir.5NG044800, Pavir.5NG044900, Pavir.5NG045400,
Pavir.5NG046300, Pavir.5NG046400, Pavir.5NG047300, Pavir.5NG048400, Pavir.5NG048700, Pavir.5NG048800, Pavir.5NG049300, Pavir.5NG049600, Pavir.5NG050000, Pavir.5NG050100, Pavir.5NG050200, Pavir.5NG050400, Pavir.5NG050800, Pavir.5NG051200, Pavir.5NG051500, Pavir.5NG051600, Pavir.5NG051800, Pavir.5NG052400, Pavir.5NG052700, Pavir.5NG053400, Pavir.5NG053500, Pavir.5NG053900, Pavir.5NG054300, Pavir.5NG055100, Pavir.5NG055200,
Pavir.5NG056100, Pavir.5NG057100, Pavir.5NG057300, Pavir.5NG057600, Pavir.5NG058000, Pavir.5NG058600, Pavir.5NG061500, Pavir.5NG061600, Pavir.5NG062000, Pavir.5NG062300, Pavir.5NG062600, Pavir.5NG062700, Pavir.5NG063000, Pavir.5NG063400, Pavir.5NG063800, Pavir.5NG064900, Pavir.5NG065100, Pavir.5NG065400, Pavir.5NG066000, Pavir.5NG067200, Pavir.5NG067400, Pavir.5NG067500, Pavir.5NG067700, Pavir.5NG067900, Pavir.5NG069000,
Pavir.5NG069100, Pavir.5NG069200, Pavir.5NG069500, Pavir.5NG070000, Pavir.5NG070100, Pavir.5NG070500, Pavir.5NG070600, Pavir.5NG071200, Pavir.5NG071600, Pavir.5NG071700, Pavir.5NG072300, Pavir.5NG072700, Pavir.5NG073400, Pavir.5NG074000, Pavir.5NG074500, Pavir.5NG074700, Pavir.5NG075500, Pavir.5NG075800, Pavir.5NG076200, Pavir.5NG077100, Pavir.5NG077700, Pavir.5NG077900, Pavir.5NG079300, Pavir.5NG079500, Pavir.5NG079700,
Pavir.5NG079900, Pavir.5NG080400, Pavir.5NG081300, Pavir.5NG081800, Pavir.5NG082900, Pavir.5NG083600, Pavir.5NG084200, Pavir.5NG084600, Pavir.5NG084900, Pavir.5NG086100, Pavir.5NG086200, Pavir.5NG086300, Pavir.5NG087300, Pavir.5NG087600, Pavir.5NG087900, Pavir.5NG088400, Pavir.5NG088600, Pavir.5NG088800, Pavir.5NG089700, Pavir.5NG090400, Pavir.5NG091300, Pavir.5NG091400, Pavir.5NG091500, Pavir.5NG091700, Pavir.5NG092400,
Pavir.5NG092800, Pavir.5NG092900, Pavir.5NG093100, Pavir.5NG093300, Pavir.5NG093400, Pavir.5NG093500, Pavir.5NG094000, Pavir.5NG095400, Pavir.5NG095500, Pavir.5NG095800, Pavir.5NG096600, Pavir.5NG096800, Pavir.5NG096900, Pavir.5NG098000, Pavir.5NG098100, Pavir.5NG098800, Pavir.5NG099300, Pavir.5NG099500, Pavir.5NG099800, Pavir.5NG101000, Pavir.5NG101600, Pavir.5NG102500, Pavir.5NG102700, Pavir.5NG103300, Pavir.5NG103500,
Pavir.5NG104500, Pavir.5NG105200, Pavir.5NG105700, Pavir.5NG105800, Pavir.5NG106800, Pavir.5NG107000, Pavir.5NG107800, Pavir.5NG108100, Pavir.5NG108700, Pavir.5NG108800, Pavir.5NG109500, Pavir.5NG109700, Pavir.5NG110000, Pavir.5NG110400, Pavir.5NG110500, Pavir.5NG110600, Pavir.5NG110700, Pavir.5NG110800, Pavir.5NG111800, Pavir.5NG112000, Pavir.5NG112200, Pavir.5NG112600, Pavir.5NG112700, Pavir.5NG113000, Pavir.5NG113400,
Pavir.5NG113600, Pavir.5NG114400, Pavir.5NG114600, Pavir.5NG114700, Pavir.5NG115100, Pavir.5NG115600, Pavir.5NG116600, Pavir.5NG116800, Pavir.5NG117000, Pavir.5NG117100, Pavir.5NG117200, Pavir.5NG118000, Pavir.5NG119300, Pavir.5NG119500, Pavir.5NG119600, Pavir.5NG119700, Pavir.5NG120300, Pavir.5NG122700, Pavir.5NG123000, Pavir.5NG123500, Pavir.5NG123600, Pavir.5NG123900, Pavir.5NG124100, Pavir.5NG124200, Pavir.5NG125200,
Pavir.5NG126500, Pavir.5NG127800, Pavir.5NG128000, Pavir.5NG128200, Pavir.5NG128500, Pavir.5NG128600, Pavir.5NG129000, Pavir.5NG129500, Pavir.5NG129700, Pavir.5NG129800, Pavir.5NG130900, Pavir.5NG132000, Pavir.5NG132200, Pavir.5NG132300, Pavir.5NG134700, Pavir.5NG135100, Pavir.5NG135600, Pavir.5NG135700, Pavir.5NG135800, Pavir.5NG136800, Pavir.5NG137500, Pavir.5NG137600, Pavir.5NG138800, Pavir.5NG139300, Pavir.5NG140400,
Pavir.5NG140600, Pavir.5NG141600, Pavir.5NG142100, Pavir.5NG142600, Pavir.5NG143000, Pavir.5NG143800, Pavir.5NG145200, Pavir.5NG145300, Pavir.5NG145800, Pavir.5NG146100, Pavir.5NG147700, Pavir.5NG147800, Pavir.5NG148600, Pavir.5NG149000, Pavir.5NG149300, Pavir.5NG149500, Pavir.5NG150300, Pavir.5NG150400, Pavir.5NG151400, Pavir.5NG151600, Pavir.5NG153400, Pavir.5NG153600, Pavir.5NG153700, Pavir.5NG153800, Pavir.5NG154100,
Pavir.5NG154300, Pavir.5NG154500, Pavir.5NG154800, Pavir.5NG154900, Pavir.5NG155300, Pavir.5NG155500, Pavir.5NG155700, Pavir.5NG156000, Pavir.5NG156400, Pavir.5NG156800, Pavir.5NG156900, Pavir.5NG157000, Pavir.5NG159400, Pavir.5NG159500, Pavir.5NG160900, Pavir.5NG161000, Pavir.5NG161700, Pavir.5NG162500, Pavir.5NG162700, Pavir.5NG163900, Pavir.5NG164100, Pavir.5NG164500, Pavir.5NG164700, Pavir.5NG166200, Pavir.5NG166400,
Pavir.5NG167400, Pavir.5NG167900, Pavir.5NG168000, Pavir.5NG168200, Pavir.5NG168300, Pavir.5NG169100, Pavir.5NG169600, Pavir.5NG170200, Pavir.5NG170300, Pavir.5NG170500, Pavir.5NG171200, Pavir.5NG171300, Pavir.5NG171400, Pavir.5NG171600, Pavir.5NG172200, Pavir.5NG173100, Pavir.5NG173200, Pavir.5NG174500, Pavir.5NG175300, Pavir.5NG175600, Pavir.5NG175700, Pavir.5NG175900, Pavir.5NG176000, Pavir.5NG176400, Pavir.5NG176800,
Pavir.5NG176900, Pavir.5NG178300, Pavir.5NG178900, Pavir.5NG179700, Pavir.5NG179800, Pavir.5NG180500, Pavir.5NG181300, Pavir.5NG182200, Pavir.5NG182300, Pavir.5NG182600, Pavir.5NG182900, Pavir.5NG183400, Pavir.5NG184100, Pavir.5NG184200, Pavir.5NG184600, Pavir.5NG184700, Pavir.5NG184900, Pavir.5NG186300, Pavir.5NG187000, Pavir.5NG187100, Pavir.5NG187200, Pavir.5NG187800, Pavir.5NG188000, Pavir.5NG188100, Pavir.5NG188500,
Pavir.5NG188700, Pavir.5NG188900, Pavir.5NG190100, Pavir.5NG191300, Pavir.5NG192600, Pavir.5NG193100, Pavir.5NG193900, Pavir.5NG194100, Pavir.5NG194200, Pavir.5NG194800, Pavir.5NG194900, Pavir.5NG195100, Pavir.5NG195500, Pavir.5NG195800, Pavir.5NG195900, Pavir.5NG196200, Pavir.5NG196600, Pavir.5NG196900, Pavir.5NG198200, Pavir.5NG198500, Pavir.5NG198700, Pavir.5NG198800, Pavir.5NG199100, Pavir.5NG200500, Pavir.5NG200700,
Pavir.5NG201000, Pavir.5NG202000, Pavir.5NG202500, Pavir.5NG202600, Pavir.5NG202800, Pavir.5NG203100, Pavir.5NG203700, Pavir.5NG204100, Pavir.5NG204800, Pavir.5NG205500, Pavir.5NG205800, Pavir.5NG206000, Pavir.5NG206800, Pavir.5NG206900, Pavir.5NG207000, Pavir.5NG207400, Pavir.5NG207600, Pavir.5NG208200, Pavir.5NG208300, Pavir.5NG208900, Pavir.5NG209900, Pavir.5NG210500, Pavir.5NG210600, Pavir.5NG211200, Pavir.5NG211600,
Pavir.5NG212900, Pavir.5NG215000, Pavir.5NG216100, Pavir.5NG216700, Pavir.5NG217400, Pavir.5NG217700, Pavir.5NG217800, Pavir.5NG218000, Pavir.5NG218200, Pavir.5NG220000, Pavir.5NG220100, Pavir.5NG220200, Pavir.5NG220300, Pavir.5NG220400, Pavir.5NG221400, Pavir.5NG221800, Pavir.5NG222600, Pavir.5NG222800, Pavir.5NG223800, Pavir.5NG224000, Pavir.5NG225600, Pavir.5NG226900, Pavir.5NG227100, Pavir.5NG227200, Pavir.5NG227800,
Pavir.5NG227900, Pavir.5NG228400, Pavir.5NG229000, Pavir.5NG229200, Pavir.5NG229300, Pavir.5NG229800, Pavir.5NG230600, Pavir.5NG232400, Pavir.5NG232500, Pavir.5NG235200, Pavir.5NG235600, Pavir.5NG235900, Pavir.5NG236900, Pavir.5NG237100, Pavir.5NG237400, Pavir.5NG238100, Pavir.5NG238500, Pavir.5NG239100, Pavir.5NG239400, Pavir.5NG240200, Pavir.5NG240400, Pavir.5NG240500, Pavir.5NG240600, Pavir.5NG240900, Pavir.5NG241400,
Pavir.5NG241600, Pavir.5NG243100, Pavir.5NG243600, Pavir.5NG244100, Pavir.5NG244200, Pavir.5NG244800, Pavir.5NG245100, Pavir.5NG245300, Pavir.5NG245800, Pavir.5NG245900, Pavir.5NG246200, Pavir.5NG246300, Pavir.5NG247000, Pavir.5NG247900, Pavir.5NG248700, Pavir.5NG248800, Pavir.5NG249000, Pavir.5NG250300, Pavir.5NG251400, Pavir.5NG252300, Pavir.5NG252400, Pavir.5NG252700, Pavir.5NG253500, Pavir.5NG253600, Pavir.5NG254200,
Pavir.5NG254300, Pavir.5NG255500, Pavir.5NG255700, Pavir.5NG255800, Pavir.5NG256200, Pavir.5NG256800, Pavir.5NG257000, Pavir.5NG257200, Pavir.5NG257800, Pavir.5NG257900, Pavir.5NG258400, Pavir.5NG258900, Pavir.5NG259300, Pavir.5NG259400, Pavir.5NG260000, Pavir.5NG260900, Pavir.5NG261200, Pavir.5NG261300, Pavir.5NG261500, Pavir.5NG261700, Pavir.5NG262100, Pavir.5NG263300, Pavir.5NG264200, Pavir.5NG265500, Pavir.5NG266900,
Pavir.5NG267300, Pavir.5NG267500, Pavir.5NG267800, Pavir.5NG267900, Pavir.5NG268000, Pavir.5NG268200, Pavir.5NG268800, Pavir.5NG269100, Pavir.5NG269900, Pavir.5NG270000, Pavir.5NG270700, Pavir.5NG271000, Pavir.5NG271100, Pavir.5NG271600, Pavir.5NG271700, Pavir.5NG273100, Pavir.5NG274100, Pavir.5NG274300, Pavir.5NG275100, Pavir.5NG275200, Pavir.5NG275400, Pavir.5NG276400, Pavir.5NG276700, Pavir.5NG276900, Pavir.5NG277500,
Pavir.5NG278100, Pavir.5NG279000, Pavir.5NG279200, Pavir.5NG279800, Pavir.5NG281600, Pavir.5NG282300, Pavir.5NG282400, Pavir.5NG282500, Pavir.5NG282600, Pavir.5NG283100, Pavir.5NG283700, Pavir.5NG283800, Pavir.5NG284000, Pavir.5NG284400, Pavir.5NG284800, Pavir.5NG285000, Pavir.5NG285200, Pavir.5NG285300, Pavir.5NG285600, Pavir.5NG286100, Pavir.5NG286800, Pavir.5NG287200, Pavir.5NG287500, Pavir.5NG288000, Pavir.5NG288100,
Pavir.5NG288600, Pavir.5NG289000, Pavir.5NG289500, Pavir.5NG289900, Pavir.5NG290400, Pavir.5NG291000, Pavir.5NG291100, Pavir.5NG291200, Pavir.5NG291600, Pavir.5NG292400, Pavir.5NG292900, Pavir.5NG293400, Pavir.5NG293600, Pavir.5NG293700, Pavir.5NG293800, Pavir.5NG293900, Pavir.5NG294600, Pavir.5NG294700, Pavir.5NG295000, Pavir.5NG295500, Pavir.5NG295700, Pavir.5NG297200, Pavir.5NG297700, Pavir.5NG297900, Pavir.5NG298000,
Pavir.5NG298600, Pavir.5NG299400, Pavir.5NG299800, Pavir.5NG300300, Pavir.5NG300500, Pavir.5NG300800, Pavir.5NG301200, Pavir.5NG301500, Pavir.5NG301800, Pavir.5NG302800, Pavir.5NG303200, Pavir.5NG303400, Pavir.5NG305400, Pavir.5NG305500, Pavir.5NG307000, Pavir.5NG307100, Pavir.5NG307200, Pavir.5NG307500, Pavir.5NG307700, Pavir.5NG308200, Pavir.5NG309200, Pavir.5NG309500, Pavir.5NG309600, Pavir.5NG309700, Pavir.5NG312200,
Pavir.5NG312300, Pavir.5NG312400, Pavir.5NG312800, Pavir.5NG313000, Pavir.5NG313100, Pavir.5NG314100, Pavir.5NG315200, Pavir.5NG315500, Pavir.5NG315600, Pavir.5NG316000, Pavir.5NG316300, Pavir.5NG316400, Pavir.5NG316500, Pavir.5NG317900, Pavir.5NG318400, Pavir.5NG318800, Pavir.5NG318900, Pavir.5NG320300, Pavir.5NG320600, Pavir.5NG322800, Pavir.5NG323400, Pavir.5NG324000, Pavir.5NG324400, Pavir.5NG327200, Pavir.5NG328200,
Pavir.5NG328300, Pavir.5NG328500, Pavir.5NG329500, Pavir.5NG329600, Pavir.5NG329800, Pavir.5NG330100, Pavir.5NG330600, Pavir.5NG331000, Pavir.5NG331200, Pavir.5NG331300, Pavir.5NG331500, Pavir.5NG332100, Pavir.5NG332200, Pavir.5NG332400, Pavir.5NG332500, Pavir.5NG332800, Pavir.5NG332900, Pavir.5NG333600, Pavir.5NG333700, Pavir.5NG334000, Pavir.5NG335000, Pavir.5NG335400, Pavir.5NG336500, Pavir.5NG337300, Pavir.5NG337700,
Pavir.5NG338000, Pavir.5NG339900, Pavir.5NG340400, Pavir.5NG340900, Pavir.5NG341600, Pavir.5NG341800, Pavir.5NG342500, Pavir.5NG343600, Pavir.5NG344300, Pavir.5NG344400, Pavir.5NG344600, Pavir.5NG345900, Pavir.5NG346000, Pavir.5NG346400, Pavir.5NG348000, Pavir.5NG349200, Pavir.5NG349700, Pavir.5NG349800, Pavir.5NG350300, Pavir.5NG350700, Pavir.5NG351700, Pavir.5NG352300, Pavir.5NG353400, Pavir.5NG354500, Pavir.5NG354600,
Pavir.5NG355400, Pavir.5NG355900, Pavir.5NG357000, Pavir.5NG357200, Pavir.5NG357300, Pavir.5NG357900, Pavir.5NG358100, Pavir.5NG358400, Pavir.5NG359300, Pavir.5NG359600, Pavir.5NG361300, Pavir.5NG361700, Pavir.5NG361900, Pavir.5NG362400, Pavir.5NG363500, Pavir.5NG364600, Pavir.5NG364700, Pavir.5NG364900, Pavir.5NG366100, Pavir.5NG366500, Pavir.5NG366700, Pavir.5NG367000, Pavir.5NG368400, Pavir.5NG368600, Pavir.5NG368800,
Pavir.5NG370300, Pavir.5NG371300, Pavir.5NG371700, Pavir.5NG372300, Pavir.5NG372400, Pavir.5NG372600, Pavir.5NG373500, Pavir.5NG373600, Pavir.5NG373700, Pavir.5NG373800, Pavir.5NG374300, Pavir.5NG374500, Pavir.5NG374800, Pavir.5NG375000, Pavir.5NG375100, Pavir.5NG375600, Pavir.5NG375800, Pavir.5NG376100, Pavir.5NG376700, Pavir.5NG377100, Pavir.5NG377800, Pavir.5NG379000, Pavir.5NG379700, Pavir.5NG379800, Pavir.5NG380300,
Pavir.5NG380600, Pavir.5NG381600, Pavir.5NG381700, Pavir.5NG382000, Pavir.5NG383000, Pavir.5NG383100, Pavir.5NG384100, Pavir.5NG384200, Pavir.5NG384400, Pavir.5NG384900, Pavir.5NG385200, Pavir.5NG385400, Pavir.5NG385500, Pavir.5NG385900, Pavir.5NG386000, Pavir.5NG386100, Pavir.5NG386800, Pavir.5NG387100, Pavir.5NG387200, Pavir.5NG388400, Pavir.5NG388500, Pavir.5NG389600, Pavir.5NG389800, Pavir.5NG390300, Pavir.5NG390600,
Pavir.5NG392400, Pavir.5NG393000, Pavir.5NG393100, Pavir.5NG394300, Pavir.5NG394800, Pavir.5NG395500, Pavir.5NG395900, Pavir.5NG396000, Pavir.5NG396600, Pavir.5NG397600, Pavir.5NG398500, Pavir.5NG399300, Pavir.5NG399600, Pavir.5NG401600, Pavir.5NG402700, Pavir.5NG402900, Pavir.5NG403800, Pavir.5NG404300, Pavir.5NG404500, Pavir.5NG404700, Pavir.5NG404900, Pavir.5NG405100, Pavir.5NG406000, Pavir.5NG406700, Pavir.5NG407000,
Pavir.5NG407800, Pavir.5NG407900, Pavir.5NG408400, Pavir.5NG408600, Pavir.5NG409000, Pavir.5NG409300, Pavir.5NG409400, Pavir.5NG409900, Pavir.5NG410300, Pavir.5NG411100, Pavir.5NG411400, Pavir.5NG412000, Pavir.5NG412100, Pavir.5NG413700, Pavir.5NG414600, Pavir.5NG414700, Pavir.5NG415100, Pavir.5NG416600, Pavir.5NG417000, Pavir.5NG417700, Pavir.5NG418300, Pavir.5NG418600, Pavir.5NG419000, Pavir.5NG420000, Pavir.5NG420600,
Pavir.5NG420700, Pavir.5NG421000, Pavir.5NG421200, Pavir.5NG421400, Pavir.5NG422100, Pavir.5NG422400, Pavir.5NG423300, Pavir.5NG424000, Pavir.5NG424900, Pavir.5NG425700, Pavir.5NG425900, Pavir.5NG426500, Pavir.5NG426600, Pavir.5NG427700, Pavir.5NG427800, Pavir.5NG428000, Pavir.5NG428600, Pavir.5NG429400, Pavir.5NG429800, Pavir.5NG430400, Pavir.5NG431900, Pavir.5NG432000, Pavir.5NG432100, Pavir.5NG432600, Pavir.5NG433000,
Pavir.5NG433300, Pavir.5NG433800, Pavir.5NG434300, Pavir.5NG435200, Pavir.5NG435800, Pavir.5NG436100, Pavir.5NG436200, Pavir.5NG436300, Pavir.5NG436600, Pavir.5NG437300, Pavir.5NG437400, Pavir.5NG437900, Pavir.5NG438600, Pavir.5NG438800, Pavir.5NG439100, Pavir.5NG439700, Pavir.5NG439800, Pavir.5NG441100, Pavir.5NG441200, Pavir.5NG441500, Pavir.5NG441800, Pavir.5NG441900, Pavir.5NG442000, Pavir.5NG443300, Pavir.5NG443600,
Pavir.5NG444000, Pavir.5NG444700, Pavir.5NG445000, Pavir.5NG445700, Pavir.5NG446600, Pavir.5NG446700, Pavir.5NG447700, Pavir.5NG449200, Pavir.5NG449800, Pavir.5NG450200, Pavir.5NG450800, Pavir.5NG451000, Pavir.5NG451200, Pavir.5NG451400, Pavir.5NG451500, Pavir.5NG452600, Pavir.5NG453900, Pavir.5NG454300, Pavir.5NG454400, Pavir.5NG454700, Pavir.5NG454900, Pavir.5NG455500, Pavir.5NG455600, Pavir.5NG456300, Pavir.5NG456600,
Pavir.5NG456700, Pavir.5NG456900, Pavir.5NG457000, Pavir.5NG457200, Pavir.5NG457500, Pavir.5NG457600, Pavir.5NG457700, Pavir.5NG457800, Pavir.5NG458100, Pavir.5NG458500, Pavir.5NG458600, Pavir.5NG459000, Pavir.5NG459700, Pavir.5NG459800, Pavir.5NG459900, Pavir.5NG460100, Pavir.5NG460900, Pavir.5NG463600, Pavir.5NG463700, Pavir.5NG464300, Pavir.5NG464400, Pavir.5NG464700, Pavir.5NG464900, Pavir.5NG465000, Pavir.5NG465200,
Pavir.5NG466100, Pavir.5NG466700, Pavir.5NG468000, Pavir.5NG468200, Pavir.5NG468500, Pavir.5NG470400, Pavir.5NG471000, Pavir.5NG471500, Pavir.5NG474300, Pavir.5NG474400, Pavir.5NG475700, Pavir.5NG476100, Pavir.5NG476500, Pavir.5NG477400, Pavir.5NG477800, Pavir.5NG477900, Pavir.5NG478700, Pavir.5NG478900, Pavir.5NG479300, Pavir.5NG479600, Pavir.5NG479800, Pavir.5NG480100, Pavir.5NG480400, Pavir.5NG480500, Pavir.5NG480600,
Pavir.5NG481600, Pavir.5NG481700, Pavir.5NG482800, Pavir.5NG483000, Pavir.5NG483500, Pavir.5NG484000, Pavir.5NG484500, Pavir.5NG484700, Pavir.5NG484800, Pavir.5NG486700, Pavir.5NG489100, Pavir.5NG489200, Pavir.5NG489700, Pavir.5NG490000, Pavir.5NG490300, Pavir.5NG490700, Pavir.5NG491000, Pavir.5NG492600, Pavir.5NG492800, Pavir.5NG493700, Pavir.5NG493800, Pavir.5NG493900, Pavir.5NG494700, Pavir.5NG494800, Pavir.5NG496600,
Pavir.5NG497300, Pavir.5NG497600, Pavir.5NG497700, Pavir.5NG499500, Pavir.5NG500100, Pavir.5NG500200, Pavir.5NG501300, Pavir.5NG502100, Pavir.5NG502200, Pavir.5NG502600, Pavir.5NG503000, Pavir.5NG503400, Pavir.5NG503700, Pavir.5NG503900, Pavir.5NG504600, Pavir.5NG504800, Pavir.5NG504900, Pavir.5NG506000, Pavir.5NG507000, Pavir.5NG507200, Pavir.5NG507600, Pavir.5NG508800, Pavir.5NG511300, Pavir.5NG512000, Pavir.5NG512400,
Pavir.5NG512600, Pavir.5NG512800, Pavir.5NG513000, Pavir.5NG513500, Pavir.5NG514200, Pavir.5NG514300, Pavir.5NG514400, Pavir.5NG514500, Pavir.5NG514700, Pavir.5NG514900, Pavir.5NG515200, Pavir.5NG515800, Pavir.5NG516300, Pavir.5NG516800, Pavir.5NG518000, Pavir.5NG518100, Pavir.5NG518400, Pavir.5NG518600, Pavir.5NG519000, Pavir.5NG519100, Pavir.5NG520500, Pavir.5NG520700, Pavir.5NG521100, Pavir.5NG522000, Pavir.5NG522600,
Pavir.5NG523700, Pavir.5NG524000, Pavir.5NG524400, Pavir.5NG524500, Pavir.5NG524800, Pavir.5NG525600, Pavir.5NG525700, Pavir.5NG525800, Pavir.5NG526500, Pavir.5NG526700, Pavir.5NG527000, Pavir.5NG527100, Pavir.5NG527400, Pavir.5NG527900, Pavir.5NG528100, Pavir.5NG528400, Pavir.5NG528800, Pavir.5NG531700, Pavir.5NG532700, Pavir.5NG533000, Pavir.5NG533100, Pavir.5NG533200, Pavir.5NG533600, Pavir.5NG533700, Pavir.5NG534200,
Pavir.5NG534300, Pavir.5NG534400, Pavir.5NG534500, Pavir.5NG534600, Pavir.5NG535200, Pavir.5NG535700, Pavir.5NG535800, Pavir.5NG536400, Pavir.5NG536900, Pavir.5NG537400, Pavir.5NG537600, Pavir.5NG537700, Pavir.5NG538700, Pavir.5NG538800, Pavir.5NG539000, Pavir.5NG539100, Pavir.5NG539600, Pavir.5NG539700, Pavir.5NG540300, Pavir.5NG540600, Pavir.5NG540900, Pavir.5NG541000, Pavir.5NG542200, Pavir.5NG542300, Pavir.5NG542900,
Pavir.5NG543000, Pavir.5NG543300, Pavir.5NG543500, Pavir.5NG543600, Pavir.5NG544300, Pavir.5NG544600, Pavir.5NG546100, Pavir.5NG546300, Pavir.5NG547500, Pavir.5NG547700, Pavir.5NG548800, Pavir.5NG549200, Pavir.5NG549500, Pavir.5NG549600, Pavir.5NG549800, Pavir.5NG549900, Pavir.5NG550900, Pavir.5NG551000, Pavir.5NG551200, Pavir.5NG551300, Pavir.5NG551500, Pavir.5NG552000, Pavir.5NG552600, Pavir.5NG552900, Pavir.5NG553200,
Pavir.5NG554300, Pavir.5NG554500, Pavir.5NG554700, Pavir.5NG555100, Pavir.5NG555400, Pavir.5NG556100, Pavir.5NG556900, Pavir.5NG557600, Pavir.5NG557700, Pavir.5NG558000, Pavir.5NG558100, Pavir.5NG558800, Pavir.5NG559100, Pavir.5NG559400, Pavir.5NG560200, Pavir.5NG560400, Pavir.5NG560700, Pavir.5NG560800, Pavir.5NG561100, Pavir.5NG562000, Pavir.5NG562100, Pavir.5NG562200, Pavir.5NG562300, Pavir.5NG563600, Pavir.5NG563900,
Pavir.5NG564400, Pavir.5NG564500, Pavir.5NG564700, Pavir.5NG564900, Pavir.5NG565600, Pavir.5NG565800, Pavir.5NG568100, Pavir.5NG568500, Pavir.5NG570800, Pavir.5NG570900, Pavir.5NG571000, Pavir.5NG571500, Pavir.5NG571600, Pavir.5NG571900, Pavir.5NG572300, Pavir.5NG572700, Pavir.5NG573800, Pavir.5NG574100, Pavir.5NG574800, Pavir.5NG574900, Pavir.5NG575000, Pavir.5NG575100, Pavir.5NG575400, Pavir.5NG575600, Pavir.5NG576200,
Pavir.5NG576500, Pavir.5NG576600, Pavir.5NG578800, Pavir.5NG579000, Pavir.5NG580600, Pavir.5NG581500, Pavir.5NG582400, Pavir.5NG582600, Pavir.5NG583300, Pavir.5NG584100, Pavir.5NG584300, Pavir.5NG585600, Pavir.5NG586000, Pavir.5NG586300, Pavir.5NG586500, Pavir.5NG586800, Pavir.5NG587700, Pavir.5NG587900, Pavir.5NG590300, Pavir.5NG590600, Pavir.5NG591000, Pavir.5NG591300, Pavir.5NG591600, Pavir.5NG591700, Pavir.5NG591900,
Pavir.5NG592100, Pavir.5NG592700, Pavir.5NG593200, Pavir.5NG593300, Pavir.5NG593500, Pavir.5NG593600, Pavir.5NG593700, Pavir.5NG594400, Pavir.5NG595400, Pavir.5NG595600, Pavir.5NG596400, Pavir.5NG597000, Pavir.5NG597200, Pavir.5NG597500, Pavir.5NG597600, Pavir.5NG597900, Pavir.5NG598100, Pavir.5NG598200, Pavir.5NG598300, Pavir.5NG599000, Pavir.5NG599100, Pavir.5NG599200, Pavir.5NG599700, Pavir.5NG600500, Pavir.5NG600800,
Pavir.5NG601300, Pavir.5NG601400, Pavir.5NG601500, Pavir.5NG601800, Pavir.5NG602400, Pavir.5NG602800, Pavir.5NG602900, Pavir.5NG603000, Pavir.5NG603100, Pavir.5NG603400, Pavir.5NG603500, Pavir.5NG603800, Pavir.5NG604400, Pavir.5NG604900, Pavir.5NG605000, Pavir.5NG605200, Pavir.5NG605800, Pavir.5NG605900, Pavir.5NG606100, Pavir.5NG606500, Pavir.5NG606600, Pavir.5NG608800, Pavir.5NG609900, Pavir.5NG610200, Pavir.5NG610300,
Pavir.5NG610700, Pavir.5NG611000, Pavir.5NG611200, Pavir.5NG611300, Pavir.5NG611900, Pavir.5NG612400, Pavir.5NG612500, Pavir.5NG612700, Pavir.5NG612900, Pavir.5NG613600, Pavir.5NG615300, Pavir.5NG615500, Pavir.5NG615600, Pavir.5NG615700, Pavir.5NG615900, Pavir.5NG616300, Pavir.5NG616800, Pavir.5NG617400, Pavir.5NG617500, Pavir.5NG618200, Pavir.5NG618400, Pavir.5NG619200, Pavir.5NG620500, Pavir.5NG621000, Pavir.5NG621200

Regulon: Pavir.J497500 targets
